MapMan bin: RNA processing > organelle machinery > RNA modification > C-to-U RNA editing > PPR-type RNA editing factor activities > RNA editing factor (OTP71)
Species: Glycine max
Database: MapMan bin assignment (MapMan store resource 533)
Identifier: 16.6.2.2.4.27
Parent bin: RNA processing > organelle machinery > RNA modification > C-to-U RNA editing > PPR-type RNA editing factor activities

Genes assigned to this bin (2):
- LOC100817006 (putative pentatricopeptide repeat-containing protein At3g11460, mitochondrial)
- LOC100820049 (putative pentatricopeptide repeat-containing protein At1g64310)
